# RNA processing > organelle machinery > RNA modification > C-to-U RNA editing > PPR-type RNA editing factor activities > RNA editing factor (MEF19)

Organism: Brassica rapa
Source: MapMan bin assignment (PLAZA 5.0)

Genes assigned to this bin (1):
- BraA05t23017Z

Identifier: 16.11.3.3.4.14
Parent bin: RNA processing > organelle machinery > RNA modification > C-to-U RNA editing > PPR-type RNA editing factor activities
